(R)-pantothenate biosynthesis in Sulfurimonas paralvinellae

Class: Cofactor biosynthesis. Proteins placed by automatic annotation (unreviewed entries).

Sub-pathway: (R)-pantoate from 3-methyl-2-oxobutanoate
Step 1 of 2: 3-methyl-2-oxobutanoate hydroxymethyltransferase (EC 2.1.2.11). Genes: panB (FM071_08260, A0A7M1B9A3)
  (6R)-5,10-methylene-5,6,7,8-tetrahydrofolate + 3-methyl-2-oxobutanoate + H2O = 2-dehydropantoate + (6S)-5,6,7,8-tetrahydrofolate [RHEA:11824]
Step 2 of 2: 2-dehydropantoate 2-reductase (EC 1.1.1.169). Genes: FM071_00565 (A0A7M1B5C0)
  (R)-pantoate + NADP(+) = 2-dehydropantoate + NADPH + H(+) [RHEA:16233]

Sub-pathway: beta-alanine from L-aspartate
Step 1 of 1: aspartate 1-decarboxylase (EC 4.1.1.11). Genes: panD (FM071_01180, A0A7M1B5H8)
  L-aspartate + H(+) = beta-alanine + CO2 [RHEA:19497]

Sub-pathway: (R)-pantothenate from (R)-pantoate and beta-alanine
Step 1 of 1: pantoate--beta-alanine ligase (AMP-forming) (EC 6.3.2.1). Genes: panC (FM071_01350, A0A7M1B5K5)
  (R)-pantoate + beta-alanine + ATP = (R)-pantothenate + AMP + diphosphate + H(+) [RHEA:10912]
